Organism: Halorubrum kocurii JCM 14978. Proteins placed by automatic annotation (unreviewed entries).

Member: thymidylate synthase (EC 2.1.1.45). Genes: thyA (C468_05898, M0P9K6)
  dUMP + (6R)-5,10-methylene-5,6,7,8-tetrahydrofolate = 7,8-dihydrofolate + dTMP [RHEA:12104]

Pathway: dTTP biosynthesis (pyrimidine metabolism) in Halorubrum kocurii JCM 14978.
